Organism: Falsiroseomonas bella. Proteins placed by automatic annotation (unreviewed entries).

Member: 3-hydroxyisobutyrate dehydrogenase (EC 1.1.1.31). Genes: mmsB (DFH01_17720, A0A317F8G8)
  3-hydroxy-2-methylpropanoate + NAD(+) = 2-methyl-3-oxopropanoate + NADH + H(+) [RHEA:17681]

Pathway: L-valine degradation (amino-acid degradation) in Falsiroseomonas bella.
